A KEGG organism pathway
Organism: Mycolicibacterium mucogenicum (Prokaryotes > Bacteria > Actinomycetota > Mycolicibacterium)
Genes are placed on KEGG's reference pathway by orthology. The organism may not use every step.
Only part of this genome's gene assignments is listed here.

[Reactions]
Penicillin => Penicilloic acid. Penicillin + H2O <=> Penicilloic acid (R06363, EC 3.5.2.6). Catalysed by beta-lactamase class A: bla (C1S78_010650).

Name of this pathway: Penicillin and cephalosporin biosynthesis - Mycolicibacterium mucogenicum
KEGG pathway mmuc00311
Class: Metabolism > Biosynthesis of other secondary metabolites
